One subsystem of Gut microbiome atlas model msp_0545, a genome-scale metabolic model of Pseudoflavonifractor sp. An184 (metagenomic species pangenome msp_0545): 11 reactions.
The model file names no subsystems; reactions are grouped by the subsystem or pathway that their identifiers have in BiGG, VMH, KEGG or MetaCyc, so a group may be only a fragment of its pathway.

- UDP-glucose ⇌ UDP-galactose in the cytosol. UDPglucose 4-epimerase (EC 5.1.3.2), no gene assigned.
- UDP-galactose ⇌ UDP-D-galacto-1,4-furanose in the cytosol. UDP-D-galactopyranose furanomutase (EC 5.4.99.9), no gene assigned.
- UDP-glucose + D-Galactose 1-phosphate ⇌ UDP-galactose + Glucose-1-phosphate in the cytosol. UDPglucose:alpha-D-galactose-1-phosphate uridylyltransferase (EC 2.7.7.12), no gene assigned.
- H2O + Sucrose → D-Glucose + D-Fructose in the cytosol. alpha-D-Glucoside glucohydrolase (EC 3.2.1.20, 3.2.1.26, 3.2.1.48), no gene assigned.
- ATP + Galactose → ADP + D-Galactose 1-phosphate in the cytosol. ATP:D-galactose 1-phosphotransferase (EC 2.7.1.6), no gene assigned.
- ATP + D-Tagatose 6-phosphate → ADP + D-Tagatose 1,6-biphosphate in the cytosol. ATP:D-tagatose-6-phosphate 1-phosphotransferase (EC 2.7.1.11, 2.7.1.144, 2.7.1.145, 2.7.1.56), no gene assigned.
- ITP + D-Tagatose 6-phosphate ⇌ IDP + D-Tagatose 1,6-biphosphate in the cytosol. ITP:D-Tagatose 6-phosphate 1-phosphotransferase (EC 2.7.1.11), no gene assigned.
- CTP + D-Tagatose 6-phosphate → CDP + D-Tagatose 1,6-biphosphate in the cytosol. CTP:D-Tagatose 6-phosphate 1-phosphotransferase (EC 2.7.1.11), no gene assigned.
- UTP + D-Tagatose 6-phosphate → UDP + D-Tagatose 1,6-biphosphate in the cytosol. UTP:D-Tagatose 6-phosphate 1-phosphotransferase (EC 2.7.1.11), no gene assigned.
- NADH + H+ + Galactose ⇌ NAD + Dulcose in the cytosol. D-Galactose:NAD+ 1-oxidoreductase (EC 1.1.1.21), no gene assigned.
- NADPH + H+ + Galactose ⇌ NADP + Dulcose in the cytosol. D-Galactose:NADP+ 1-oxidoreductase (EC 1.1.1.21), no gene assigned.

Subsystem: Galactose metabolism